# RNA polymerase - Pterocles gutturalis (yellow-throated sandgrouse)
KEGG pathway pguu03020
Organism: Pterocles gutturalis (yellow-throated sandgrouse) (Eukaryotes > Animals > Birds > other Neoaves)
The steps and any description are KEGG's general ones. This genome's genes are matched to them by orthology.
Class: Genetic Information Processing > Transcription

Genes:
POLR2B (104467105): DNA-directed RNA polymerase II subunit RPB2 [K03010; EC 2.7.7.6]
POLR2C (104458839): DNA-directed RNA polymerase II subunit RPB3 [K03011]
POLR2D (104460157): DNA-directed RNA polymerase II subunit RPB4 [K03012]
POLR2M (104468958): protein GRINL1A [K21987]
POLR3B (104466932): DNA-directed RNA polymerase III subunit RPC2 [K03021; EC 2.7.7.6]
POLR3A (104457633): DNA-directed RNA polymerase III subunit RPC1 [K03018; EC 2.7.7.6]
POLR1D (104459599): DNA-directed RNA polymerases I and III subunit RPAC2 [K03020]
POLR1C (104463280): DNA-directed RNA polymerases I and III subunit RPAC1 [K03027]
POLR3C (104467970): DNA-directed RNA polymerase III subunit RPC3 [K03023]
POLR3E (104471906): DNA-directed RNA polymerase III subunit RPC5 isoform X1 [K14721]
POLR3F (104472343): DNA-directed RNA polymerase III subunit RPC6 [K03025]
POLR3G (104458043): DNA-directed RNA polymerase III subunit RPC7 [K03024]
POLR3H (104469081): DNA-directed RNA polymerase III subunit RPC8 isoform X1 [K03022]
CRCP (104464186): DNA-directed RNA polymerase III subunit RPC9 [K25304]
POLR1B (104468007): DNA-directed RNA polymerase I subunit RPA2 [K03002; EC 2.7.7.6]
POLR1A (104467495): DNA-directed RNA polymerase I subunit RPA1 [K02999; EC 2.7.7.6]
POLR1F (104469810): DNA-directed RNA polymerase I subunit RPA43 [K03004]
POLR1E (104464959): DNA-directed RNA polymerase I subunit RPA49 [K03005]
POLR2E (104466077): LOW QUALITY PROTEIN: DNA-directed RNA polymerases I, II, and III subunit RPABC1 [K03013]
POLR2H (104467761): DNA-directed RNA polymerases I, II, and III subunit RPABC3 isoform X1 [K03016]
POLR2K (104469870): DNA-directed RNA polymerases I, II, and III subunit RPABC4 [K03009]
